# Bacteroides ovatus ATCC 8483

Carbohydrate-active enzymes of this genome, by CAZy family (locus or protein name [GenBank protein]).
Taxonomy ID: 28116
Lineage: cellular organisms; Bacteria; Pseudomonadati; FCB group; Bacteroidota/Chlorobiota group; Bacteroidota; Bacteroidia; Bacteroidales; Bacteroidaceae; Bacteroides
Glycoside Hydrolases (GH) in 339 proteins; GlycosylTransferases (GT) in 75 proteins; Polysaccharide Lyases (PL) in 34 proteins; Carbohydrate Esterases (CE) in 35 proteins; Carbohydrate-Binding Modules (CBM) in 41 proteins

GH2 (33): NQ517_17975 [UWN90821.1]; NQ517_01625 [UWN92365.1]; NQ517_03500 [UWN92707.1]; NQ517_01700 (fragment) [UWN92377.1]; NQ517_04410 [UWN92880.1]; NQ517_06985 [UWN93361.1]; NQ517_16965 [UWN90630.1]; NQ517_04305 [UWN92860.1]; NQ517_01705 (fragment) [UWN92378.1]; NQ517_01470 [UWN92336.1]; NQ517_04380 [UWN92875.1]; NQ517_11315 [UWN94181.1]; NQ517_13110 [UWN89894.1]; NQ517_03765 [UWN92758.1]; NQ517_03755 [UWN92756.1]; NQ517_01500 [UWN92342.1]; NQ517_15230 [UWN90296.1]; NQ517_06080 [UWN93196.1]; NQ517_13850 [UWN90035.1]; NQ517_04735 [UWN92939.1]; NQ517_04115 [UWN92824.1]; NQ517_01475 [UWN92337.1]; NQ517_04640 [UWN92922.1]; NQ517_10935 [UWN94105.1]; NQ517_22095 [UWN91587.1]; NQ517_04050 [UWN92812.1]; NQ517_10750 [UWN94070.1]; NQ517_14540 [UWN90168.1]; NQ517_06170 [UWN93212.1]; NQ517_07775 [UWN93512.1]; NQ517_17060 [UWN90649.1]; NQ517_16960 [UWN90629.1]; NQ517_20935 [UWN91372.1]
GH2+CBM32 (1): NQ517_10400 [UWN94001.1]
GH2+CBMnc (2): NQ517_00475 [UWN92152.1]; NQ517_08265 [UWN93605.1]
GH3 (20): NQ517_01060 (BglX) [UWN92260.1]; NQ517_04165 [UWN92834.1]; NQ517_02055 [UWN92444.1]; NQ517_03525 [UWN92712.1]; NQ517_10650 [UWN94050.1]; NQ517_04110 [UWN92823.1]; NQ517_20235 (BglX) [UWN94349.1]; NQ517_01580 [UWN92357.1]; NQ517_07355 [UWN93429.1]; NQ517_07275 [UWN93413.1]; NQ517_05905 [UWN93162.1]; NQ517_04545 [UWN92905.1]; NQ517_21320 [UWN91443.1]; NQ517_03530 [UWN92713.1]; NQ517_07190 (BglX) [UWN93399.1]; NQ517_13450 [UWN89960.1]; NQ517_01200 [UWN92285.1]; NQ517_04510 [UWN92898.1]; NQ517_04635 [UWN92921.1]; NQ517_04585 [UWN92912.1]
GH5 (5): NQ517_04055 [UWN92813.1]; NQ517_04025 [UWN94253.1]; NQ517_04045 [UWN92811.1]; NQ517_04150 [UWN92831.1]; NQ517_01100 [UWN92267.1]
GH9 (1): NQ517_04130 [UWN92827.1]
GH10 (4): NQ517_22210 [UWN91610.1]; NQ517_01550 [UWN92351.1]; NQ517_01435 [UWN92329.1]; NQ517_07410 [UWN93440.1]
GH10+CBM4+CBM4+GH10 (1): NQ517_22225 [UWN91613.1]
GH10+GH10 (1): NQ517_01640 [UWN92368.1]
GH13 (3): NQ517_17915 [UWN94333.1]; NQ517_07820 [UWN93521.1]; NQ517_22250 (PulA) [UWN91618.1]
GH15 (1): NQ517_01010 [UWN92255.1]
GH16 (3): NQ517_02300 [UWN92492.1]; NQ517_20245 [UWN91241.1]; NQ517_04525 [UWN92901.1]
GH18 (8): NQ517_16530 [UWN90545.1]; NQ517_13430 [UWN89956.1]; NQ517_05440 [UWN93073.1]; NQ517_10115 [UWN93946.1]; NQ517_08000 [UWN93555.1]; NQ517_16560 [UWN90551.1]; NQ517_04205 [UWN92841.1]; NQ517_10080 [UWN93939.1]
GH20 (11): NQ517_15240 [UWN90298.1]; NQ517_00380 [UWN92134.1]; NQ517_05875 [UWN93156.1]; NQ517_15235 [UWN90297.1]; NQ517_19860 [UWN91174.1]; NQ517_11590 [UWN94232.1]; NQ517_01095 [UWN92266.1]; NQ517_23600 [UWN91878.1]; NQ517_07735 [UWN93504.1]; NQ517_22100 [UWN91588.1]; NQ517_08670 [UWN93676.1]
GH23 (2): NQ517_14065 [UWN90077.1]; NQ517_12255 [UWN89733.1]
GH23+CBM50 (1): NQ517_10170 [UWN93956.1]
GH25 (1): NQ517_14445 [UWN90150.1]
GH26 (3): NQ517_03460 [UWN92699.1]; NQ517_03465 [UWN92700.1]; NQ517_07280 [UWN93414.1]
GH27 (2): NQ517_02185 [UWN92470.1]; NQ517_01540 [UWN92349.1]
GH27+CBM35 (1): NQ517_02410 [UWN92512.1]
GH28 (14): NQ517_13650 [UWN89996.1]; NQ517_04400 [UWN94257.1]; NQ517_10740 [UWN94068.1]; NQ517_13800 [UWN90025.1]; NQ517_16645 [UWN90568.1]; NQ517_11025 [UWN94123.1]; NQ517_13700 [UWN90006.1]; NQ517_11120 [UWN94142.1]; NQ517_08115 [UWN93576.1]; NQ517_10950 [UWN94108.1]; NQ517_10770 [UWN94074.1]; NQ517_10730 [UWN94066.1]; NQ517_10645 [UWN94049.1]; NQ517_10965 [UWN94111.1]
GH29 (7): NQ517_22615 [UWN94360.1]; NQ517_08375 [UWN93625.1]; NQ517_01735 [UWN92383.1]; NQ517_22840 [UWN91733.1]; NQ517_01510 [UWN92344.1]; NQ517_23065 [UWN91777.1]; NQ517_22090 [UWN91586.1]
GH30 (5): NQ517_07460 [UWN93450.1]; NQ517_04175 [UWN94255.1]; NQ517_05895 [UWN93160.1]; NQ517_13795 [UWN90024.1]; NQ517_07415 [UWN93441.1]
GH31 (12): NQ517_01505 [UWN92343.1]; NQ517_09295 [UWN93797.1]; NQ517_01495 [UWN92341.1]; NQ517_08260 [UWN93604.1]; NQ517_14670 [UWN90190.1]; NQ517_04685 [UWN94260.1]; NQ517_10415 [UWN94004.1]; NQ517_04120 [UWN92825.1]; NQ517_01715 [UWN94240.1]; NQ517_09260 [UWN93790.1]; NQ517_07365 [UWN93431.1]; NQ517_07665 [UWN93490.1]
GH32 (2): NQ517_22720 [UWN91709.1]; NQ517_22690 [UWN91703.1]
GH33 (2): NQ517_21330 [UWN91445.1]; NQ517_21350 [UWN91449.1]
GH35+CBM32 (2): NQ517_07640 [UWN93485.1]; NQ517_11765 [UWN89641.1]
GH36 (3): NQ517_08370 [UWN93624.1]; NQ517_06515 [UWN93278.1]; NQ517_03455 [UWN94251.1]
GH38 (1): NQ517_10390 [UWN93999.1]
GH42 (1): NQ517_10760 [UWN94072.1]
GH43 (19): NQ517_01430 [UWN92328.1]; NQ517_22205 [UWN91609.1]; NQ517_01535 [UWN92348.1]; NQ517_04790 [UWN92950.1]; NQ517_06160 [UWN93210.1]; NQ517_07645 [UWN93486.1]; NQ517_16630 [UWN90565.1]; NQ517_03800 [UWN92765.1]; NQ517_01710 [UWN92379.1]; NQ517_04745 [UWN92941.1]; NQ517_04180 [UWN92836.1]; NQ517_09320 [UWN94298.1]; NQ517_01515 [UWN94238.1]; NQ517_07685 [UWN93494.1]; NQ517_06995 [UWN93363.1]; NQ517_03860 [UWN92777.1]; NQ517_02530 [UWN94244.1]; NQ517_06990 [UWN93362.1]; NQ517_01070 [UWN92262.1]
GH43+CBM6 (4): NQ517_07375 [UWN93433.1]; NQ517_01465 [UWN92335.1]; NQ517_01595 [UWN92360.1]; NQ517_07435 [UWN93445.1]
GH43+CBM91 (8): NQ517_13895 [UWN90043.1]; NQ517_07350 [UWN93428.1]; NQ517_04160 [UWN92833.1]; NQ517_01585 [UWN92358.1]; NQ517_07360 [UWN93430.1]; NQ517_04155 [UWN92832.1]; NQ517_07380 [UWN93434.1]; NQ517_11110 [UWN94140.1]
GH43+CBM91+CBM6 (1): NQ517_10655 [UWN94051.1]
GH43+GH43+CBMnc (1): NQ517_10755 [UWN94071.1]
GH50 (3): NQ517_00465 [UWN92151.1]; NQ517_00470 [UWN94372.1]; NQ517_08245 [UWN93601.1]
GH51 (4): NQ517_14750 [UWN90205.1]; NQ517_07650 [UWN93487.1]; NQ517_04755 [UWN92943.1]; NQ517_14710 [UWN90198.1]
GH53 (1): NQ517_13115 [UWN89895.1]
GH57 (1): NQ517_11435 [UWN94201.1]
GH66 (1): NQ517_04690 [UWN92931.1]
GH67 (2): NQ517_01575 [UWN92356.1]; NQ517_22200 [UWN91608.1]
GH73 (1): NQ517_09755 [UWN93876.1]
GH73+CBM50 (1): NQ517_21735 [UWN91524.1]
GH76 (8): NQ517_08340 [UWN93618.1]; NQ517_24345 [UWN92018.1]; NQ517_07035 [UWN93370.1]; NQ517_05730 [UWN93127.1]; NQ517_07020 [UWN93368.1]; NQ517_08310 [UWN94292.1]; NQ517_24350 [UWN92019.1]; NQ517_09265 [UWN93791.1]
GH78 (7): NQ517_16865 [UWN90610.1]; NQ517_04905 [UWN92972.1]; NQ517_16640 [UWN90567.1]; NQ517_04075 [UWN92817.1]; NQ517_00385 [UWN92135.1]; NQ517_05705 [UWN93123.1]; NQ517_10410 [UWN94003.1]
GH78+GH33 (1): NQ517_16660 [UWN90571.1]
GH88 (7): NQ517_06175 [UWN93213.1]; NQ517_05030 [UWN92995.1]; NQ517_04385 [UWN92876.1]; NQ517_14545 [UWN90169.1]; NQ517_22625 [UWN91691.1]; NQ517_13050 [UWN89882.1]; NQ517_13900 [UWN90044.1]
GH89 (4): NQ517_03235 [UWN92658.1]; NQ517_03215 [UWN92654.1]; NQ517_08915 [UWN93722.1]; NQ517_11770 [UWN89642.1]
GH91 (2): NQ517_22695 [UWN91704.1]; NQ517_22700 [UWN91705.1]
GH92 (17): NQ517_10465 [UWN94014.1]; NQ517_14625 [UWN94327.1]; NQ517_16590 [UWN90557.1]; NQ517_02315 [UWN92495.1]; NQ517_24340 [UWN92017.1]; NQ517_10125 [UWN93948.1]; NQ517_10460 [UWN94013.1]; NQ517_10145 [UWN94304.1]; NQ517_01135 [UWN92274.1]; NQ517_10395 [UWN94000.1]; NQ517_07045 [UWN93372.1]; NQ517_04875 [UWN92966.1]; NQ517_08320 [UWN93614.1]; NQ517_09300 [UWN93798.1]; NQ517_10130 [UWN93949.1]; NQ517_08295 [UWN93610.1]; NQ517_09305 [UWN94297.1]
GH95 (6): NQ517_16675 [UWN90574.1]; NQ517_08085 [UWN94290.1]; NQ517_03090 [UWN92633.1]; NQ517_07445 [UWN93447.1]; NQ517_04405 [UWN92879.1]; NQ517_01720 [UWN92380.1]
GH97 (12): NQ517_07655 [UWN93488.1]; NQ517_01445 [UWN92331.1]; NQ517_04630 [UWN92920.1]; NQ517_07370 [UWN93432.1]; NQ517_01480 [UWN92338.1]; NQ517_09325 [UWN93800.1]; NQ517_13735 [UWN90013.1]; NQ517_01055 [UWN92259.1]; NQ517_12605 [UWN89799.1]; NQ517_01600 [UWN92361.1]; NQ517_18450 [UWN90911.1]; NQ517_07815 [UWN93520.1]
GH98+CBM35 (1): NQ517_07420 [UWN93442.1]
GH105 (11): NQ517_03750 [UWN92755.1]; NQ517_10535 [UWN94027.1]; NQ517_10845 [UWN94088.1]; NQ517_03520 [UWN92711.1]; NQ517_11080 [UWN94134.1]; NQ517_10875 [UWN94094.1]; NQ517_16670 [UWN90573.1]; NQ517_04415 [UWN92881.1]; NQ517_07695 [UWN93496.1]; NQ517_10855 [UWN94090.1]; NQ517_03810 [UWN92767.1]
GH106 (4): NQ517_10725 [UWN94065.1]; NQ517_00395 [UWN92137.1]; NQ517_04325 [UWN92864.1]; NQ517_17045 [UWN90646.1]
GH109 (2): NQ517_11325 [UWN94308.1]; NQ517_11330 [UWN94183.1]
GH115 (8): NQ517_03820 [UWN92769.1]; NQ517_01530 (fragment) [UWN92347.1]; NQ517_01630 [UWN92366.1]; NQ517_07425 [UWN93443.1]; NQ517_02535 [UWN92531.1]; NQ517_07490 [UWN93456.1]; NQ517_01455 [UWN92333.1]; NQ517_04675 [UWN92929.1]
GH123 (1): NQ517_02920 [UWN92602.1]
GH125 (3): NQ517_08305 [UWN93612.1]; NQ517_05725 [UWN93126.1]; NQ517_07050 [UWN94284.1]
GH127 (1): NQ517_16855 [UWN90608.1]
GH130 (7): NQ517_08300 [UWN93611.1]; NQ517_03450 [UWN92698.1]; NQ517_03760 [UWN92757.1]; NQ517_10470 [UWN94015.1]; NQ517_05135 [UWN93016.1]; NQ517_16585 [UWN90556.1]; NQ517_04065 [UWN92815.1]
GH133 (1): NQ517_11425 [UWN94199.1]
GH137+GH2+CBM57+CBM97 (1): NQ517_16950 [UWN90627.1]
GH138 (1): NQ517_16945 [UWN90626.1]
GH139 (1): NQ517_17055 [UWN90648.1]
GH140 (2): NQ517_04060 [UWN92814.1]; NQ517_16665 [UWN90572.1]
GH141 (2): NQ517_16860 [UWN90609.1]; NQ517_14665 [UWN90189.1]
GH143+GH142 (1): NQ517_16635 [UWN90566.1]
GH144 (1): NQ517_07185 [UWN93398.1]
GH146 (3): NQ517_14715 [UWN90199.1]; NQ517_13805 [UWN90026.1]; NQ517_01490 [UWN92340.1]
GH147 (1): NQ517_13135 [UWN89899.1]
GH154 (2): NQ517_07675 [UWN93492.1]; NQ517_04390 [UWN92877.1]
GH163 (2): NQ517_16575 [UWN90554.1]; NQ517_05970 [UWN93175.1]
GH165 (3): NQ517_16895 [UWN90616.1]; NQ517_16910 [UWN90619.1]; NQ517_16900 [UWN90617.1]
GH171 (1): NQ517_24510 [UWN92049.1]
GH172 (1): NQ517_04020 [UWN92807.1]
GH182 (1): NQ517_03745 [UWN92754.1]
GHnc (4): NQ517_03315 [UWN92674.1]; NQ517_18795 [UWN90971.1]; NQ517_20095 [UWN91219.1]; NQ517_15165 [UWN90285.1]
GT1 (1): NQ517_14255 [UWN90113.1]
GT2 (23): NQ517_05980 [UWN93177.1]; NQ517_20505 [UWN91290.1]; NQ517_18080 [UWN90840.1]; NQ517_06315 [UWN93240.1]; NQ517_09100 [UWN93758.1]; NQ517_03910 [UWN92787.1]; NQ517_19185 [UWN91043.1]; NQ517_06330 [UWN93243.1]; NQ517_00040 [UWN92070.1]; NQ517_07525 [UWN93462.1]; NQ517_12560 [UWN89791.1]; NQ517_16065 [UWN90454.1]; NQ517_06310 [UWN93239.1]; NQ517_19245 [UWN91055.1]; NQ517_16150 [UWN90471.1]; NQ517_16055 [UWN90452.1]; NQ517_06325 [UWN93242.1]; NQ517_14335 [UWN90129.1]; NQ517_06390 [UWN93255.1]; NQ517_14900 [UWN90235.1]; NQ517_16145 [UWN90470.1]; NQ517_06335 [UWN93244.1]; NQ517_07730 [UWN93503.1]
GT3 (1): NQ517_20160 [UWN91231.1]
GT4 (20): NQ517_06290 [UWN93235.1]; NQ517_13235 [UWN89919.1]; NQ517_13265 [UWN89925.1]; NQ517_03905 [UWN92786.1]; NQ517_03900 [UWN92785.1]; NQ517_18090 [UWN90842.1]; NQ517_19520 [UWN91107.1]; NQ517_14295 (fragment) [UWN90121.1]; NQ517_16070 [UWN90455.1]; NQ517_14895 [UWN90234.1]; NQ517_18115 [UWN90847.1]; NQ517_13240 [UWN89920.1]; NQ517_14875 [UWN90230.1]; NQ517_13285 [UWN89929.1]; NQ517_16140 [UWN90469.1]; NQ517_11430 [UWN94200.1]; NQ517_20500 [UWN91289.1]; NQ517_18120 [UWN90848.1]; NQ517_06270 [UWN93231.1]; NQ517_19505 [UWN91104.1]
GT5 (1): NQ517_11445 (fragment) [UWN94203.1]
GT6 (2): NQ517_19240 [UWN91054.1]; NQ517_06345 [UWN93246.1]
GT9 (1): NQ517_06275 [UWN93232.1]
GT11 (4): NQ517_13250 [UWN89922.1]; NQ517_20510 [UWN91291.1]; NQ517_06340 [UWN93245.1]; NQ517_19210 [UWN91048.1]
GT19 (1): NQ517_10195 (LpxB) [UWN93961.1]
GT20 (1): NQ517_01005 [UWN92254.1]
GT26 (2): NQ517_20490 [UWN91288.1]; NQ517_14925 [UWN90239.1]
GT28 (1): NQ517_06700 (MurG) [UWN94276.1]
GT30 (1): NQ517_02900 [UWN92598.1]
GT35 (1): NQ517_20155 [UWN91230.1]
GT51 (4): NQ517_18045 [UWN90833.1]; NQ517_16005 (MtgA) [UWN90443.1]; NQ517_02115 [UWN92456.1]; NQ517_13980 (PbpC) [UWN90060.1]
GT101 (1): NQ517_16080 [UWN90457.1]
GT119 (2): NQ517_06705 [UWN93314.1]; NQ517_08485 (RodA) [UWN93645.1]
GTnc (8): NQ517_16090 [UWN90459.1]; NQ517_18105 [UWN90845.1]; NQ517_06405 [UWN93258.1]; NQ517_20545 [UWN91298.1]; NQ517_21410 [UWN91461.1]; NQ517_03885 [UWN92782.1]; NQ517_06265 [UWN93230.1]; NQ517_06320 [UWN93241.1]
PL1 (9): NQ517_10560 [UWN94032.1]; NQ517_16620 [UWN90563.1]; NQ517_10555 [UWN94031.1]; NQ517_10975 [UWN94113.1]; NQ517_10600 [UWN94040.1]; NQ517_17070 [UWN90650.1]; NQ517_08075 [UWN93569.1]; NQ517_10615 [UWN94043.1]; NQ517_10565 [UWN94033.1]
PL8 (2): NQ517_06000 [UWN93181.1]; NQ517_06185 [UWN93215.1]
PL9 (1): NQ517_10955 [UWN94109.1]
PL10 (1): NQ517_00535 (PelA) [UWN92164.1]
PL11 (5): NQ517_10945 [UWN94107.1]; NQ517_10825 [UWN94084.1]; NQ517_10850 [UWN94089.1]; NQ517_04420 [UWN92882.1]; NQ517_04340 [UWN92867.1]
PL12 (3): NQ517_13070 [UWN89886.1]; NQ517_13045 [UWN89881.1]; NQ517_22590 [UWN91685.1]
PL13 (1): NQ517_13150 [UWN89902.1]
PL15 (1): NQ517_13020 [UWN89876.1]
PL26 (1): NQ517_10830 [UWN94085.1]
PL29 (1): NQ517_06210 [UWN93219.1]
PL33 (1): NQ517_11990 [UWN89683.1]
PL35 (2): NQ517_05020 [UWN92993.1]; NQ517_05025 [UWN92994.1]
PL38 (2): NQ517_14505 [UWN90162.1]; NQ517_14530 [UWN90167.1]
PL40 (1): NQ517_13620 [UWN89991.1]
PL42 (1): NQ517_07690 [UWN93495.1]
PLnc (2): NQ517_01635 [UWN92367.1]; NQ517_01545 [UWN92350.1]
CE4 (2): NQ517_05405 [UWN93066.1]; NQ517_09120 [UWN93762.1]
CE6+CBM48+CEnc (1): NQ517_07430 [UWN93444.1]
CE6+GH95 (1): NQ517_01590 [UWN92359.1]
CE7 (3): NQ517_08055 [UWN93565.1]; NQ517_03505 [UWN92708.1]; NQ517_02230 [UWN92479.1]
CE8 (5): NQ517_08080 [UWN93570.1]; NQ517_08105 [UWN93574.1]; NQ517_10640 [UWN94048.1]; NQ517_10570 [UWN94034.1]; NQ517_10540 [UWN94028.1]
CE9 (3): NQ517_18490 (NagA) [UWN90919.1]; NQ517_07265 (NagA) [UWN93411.1]; NQ517_18485 (NagA) [UWN90918.1]
CE11 (1): NQ517_11185 [UWN94155.1]
CE12 (3): NQ517_02525 [UWN92530.1]; NQ517_10745 [UWN94069.1]; NQ517_10895 [UWN94307.1]
CE12+CE12 (2): NQ517_04310 [UWN92861.1]; NQ517_10840 [UWN94087.1]
CE12+CE8 (1): NQ517_10545 [UWN94029.1]
CE19 (1): NQ517_16650 [UWN90569.1]
CE20 (8): NQ517_15175 [UWN90287.1]; NQ517_04085 [UWN92819.1]; NQ517_17050 [UWN90647.1]; NQ517_04560 [UWN92907.1]; NQ517_05005 [UWN92990.1]; NQ517_22220 [UWN91612.1]; NQ517_15150 [UWN90282.1]; NQ517_07495 [UWN93457.1]
CE20+GH105 (1): NQ517_10970 [UWN94112.1]
CEnc (1): NQ517_08270 [UWN93606.1]
CBM6 (1): NQ517_13655 [UWN89997.1]
CBM20+CBM20+GH77 (1): NQ517_00020 [UWN92066.1]
CBM35 (2): NQ517_02510 [UWN92527.1]; NQ517_02190 [UWN92471.1]
CBM48+GH13 (1): NQ517_17925 [UWN90812.1]
CBM50 (3): NQ517_08980 [UWN93735.1]; NQ517_09390 [UWN93812.1]; NQ517_17310 [UWN90697.1]
CBM50+CBM50+CBM50 (1): NQ517_19390 [UWN91083.1]
CBM93+GH33 (1): NQ517_15225 [UWN90295.1]
CBM98+CBM48+GH13 (1): NQ517_07790 [UWN93515.1]
CBMnc (1): NQ517_11060 [UWN94130.1]